Polypeptide chain elongation in Salinicoccus cyprini

Class: Protein biosynthesis. Proteins placed by automatic annotation (unreviewed entries).

Other members. Genes: efp (FO441_04155, A0A558AZ36)
